A KEGG organism pathway
Organism: Olsenella uli (Prokaryotes > Bacteria > Actinomycetota > Olsenella)
The steps and any description are KEGG's general ones. This genome's genes are matched to them by orthology.

## Interactions and regulation (reference wiring, genes placed by orthology)
beta-Lactam antibiotics inhibits Olsu_0861 [mrdA].
beta-Lactam antibiotics indirectly activates Olsu_1266 [oppA].

## Genes
Olsu_1266: extracellular solute-binding protein family 5 [K15580]
Olsu_0861: penicillin-binding protein 2 [K05515; EC 3.4.16.4]

Name of this pathway: beta-Lactam resistance - Olsenella uli
KEGG pathway ols01501
Class: Human Diseases > Drug resistance: antimicrobial
